Platinum drug resistance - Enhydra lutris kenyoni (northern sea otter)
KEGG pathway elk01524
Organism: Enhydra lutris kenyoni (northern sea otter) (Eukaryotes > Animals > Mammals > Carnivora)
Projected from a reference pathway through KEGG orthologs, so not all of it need apply to this organism.
Class: Human Diseases > Drug resistance: antineoplastic

Platinum-based drugs cisplatin, carboplatin and oxaliplatin are widely used in the therapy of solid malignancies, including testicular, ovarian, head and neck, colorectal, bladder and lung cancers. The mechanism of action of Platinum-based drugs involves covalent binding to purine DNA bases, which primarily leads to cellular apoptosis. Their clinical success is, however, limited due to severe side effects and intrinsic or acquired resistance to the treatment. Platinum resistance could arise from decreased drug influx, increased drug efflux, intracellular detoxification by glutathione, etc., decreased binding (e.g., due to high intracellular pH), increased DNA repair, decreased mismatch repair, defective apoptosis, and altered oncogene expression.

[Interactions and regulation (reference wiring, genes placed by orthology)]
111159871 [CDKN2A] inhibits 111142120 [MDM2].
111142120 [MDM2] inhibits 111161133 [TP53].
111161133 [TP53] induces expression of 111144883 [TNFRSF6], 111160657 [BAX], 111152355 [BAK], 111154272 [PMAIP1] and 111160670 [BBC3] (this link is lost in the disease state).
111150819 [TNFSF6]/111150909 [TNFSF6] activates 111144883 [TNFRSF6].
111144883 [TNFRSF6] activates 111149616 [FADD].
111149616 [FADD] activates 111141026 [CASP8].
111141026 [CASP8] activates 111144607 [CASP3] and 111159768 [BID].
111141026 [CASP8] activates 111153730 [ATM] and 111161133 [TP53] by phosphorylation.
111153730 [ATM] activates 111161133 [TP53] by phosphorylation.
111151268 [ERBB2] activates 111147545 [PIK3CA_B_D] group (111147545 [PIK3CA_B_D], 111154641 [PIK3CA_B_D], 111155003 [PIK3CA_B_D], 111143470 [PIK3R1_2_3], 111143790 [PIK3R1_2_3], 111155224 [PIK3R1_2_3]).
111151268 [ERBB2] indirectly activates 111142759 [ERK]/111162236 [ERK].
111147545 [PIK3CA_B_D] group activates 111156293 [PDPK1].
111156293 [PDPK1] activates 111148765 [AKT]/111150885 [AKT]/111161374 [AKT].
111148765 [AKT]/111150885 [AKT]/111161374 [AKT] activates 111147618 [CDKN1A] by phosphorylation.
111148765 [AKT]/111150885 [AKT]/111161374 [AKT] inhibits 111149975 [BAD] and 111154673 [CASP9] by phosphorylation.
111148765 [AKT]/111150885 [AKT]/111161374 [AKT] indirectly activates XIAP group (XIAP, 111153673 [BIRC2_3], 111153695 [BIRC2_3], 111160341 [BIRC5]).
XIAP group inhibits 111144607 [CASP3] and 111154673 [CASP9].
111154673 [CASP9] activates 111144607 [CASP3].
111147618 [CDKN1A] inhibits 111144607 [CASP3] and 111147502 [MAP3K5].
111149975 [BAD] inhibits 111141775 [BCL2L1] and BCL2.
BCL2 inhibits 111160657 [BAX] and 111152355 [BAK].
111141775 [BCL2L1] inhibits 111160657 [BAX] and 111152355 [BAK].
111142759 [ERK]/111162236 [ERK] inhibits 111149975 [BAD] by phosphorylation.
111141900 [CYC]/111142635 [CYC]/111147305 [CYC] binds 111142091 [APAF1].
The complex of 111142091 [APAF1] + 111141900 [CYC]/111142635 [CYC]/111147305 [CYC] activates 111154673 [CASP9].
111154272 [PMAIP1] inhibits 111141775 [BCL2L1] and BCL2.
111160670 [BBC3] inhibits 111141775 [BCL2L1] and BCL2.

[Genes]
111142156: microsomal glutathione S-transferase 1 [K00799; EC 2.5.1.18]
111142465: glutathione S-transferase theta-3-like isoform X1 [K00799; EC 2.5.1.18]
111142466: LOW QUALITY PROTEIN: glutathione S-transferase theta-1-like [K00799; EC 2.5.1.18]
111142554: glutathione S-transferase theta-1-like [K00799; EC 2.5.1.18]
GSTT2B (111142607): glutathione S-transferase theta-2B [K00799; EC 2.5.1.18]
111142618: glutathione S-transferase theta-4 [K00799; EC 2.5.1.18]
111143069: glutathione S-transferase Mu 3 isoform X1 [K00799; EC 2.5.1.18]
111143242: glutathione S-transferase Mu 1 isoform X1 [K00799; EC 2.5.1.18]
111144914: glutathione S-transferase omega-1 [K00799; EC 2.5.1.18]
111145156: microsomal glutathione S-transferase 3 [K00799; EC 2.5.1.18]
111145196: glutathione S-transferase omega-2 [K00799; EC 2.5.1.18]
111149277: microsomal glutathione S-transferase 2 isoform X1 [K00799; EC 2.5.1.18]
MGST3 (111151007): microsomal glutathione S-transferase 3 [K00799; EC 2.5.1.18]
111152231: glutathione S-transferase A1 isoform X1 [K00799; EC 2.5.1.18]
111152273: glutathione S-transferase A4 [K00799; EC 2.5.1.18]
111152274: glutathione S-transferase A4-like [K00799; EC 2.5.1.18]
111152337: glutathione S-transferase-like [K00799; EC 2.5.1.18]
111147545: phosphatidylinositol 4,5-bisphosphate 3-kinase catalytic subunit alpha isoform [K00922; EC 2.7.1.153]
111154641: phosphatidylinositol 4,5-bisphosphate 3-kinase catalytic subunit delta isoform isoform X1 [K00922; EC 2.7.1.153]
111155003: LOW QUALITY PROTEIN: phosphatidylinositol 4,5-bisphosphate 3-kinase catalytic subunit beta isoform [K00922; EC 2.7.1.153]
111142091: apoptotic protease-activating factor [K02084]
111149975: Bcl-2-antagonist of cell death [K02158]
111160657: apoptosis regulator BAX isoform X1 [K02159]
BCL2 (111154217): apoptosis regulator Bcl-2 [K02161]
111144607: caspase-3 [K02187; EC 3.4.22.56]
111158218: DNA polymerase zeta catalytic subunit isoform X1 [K02350; EC 2.7.7.7]
111149616: FAS-associated death domain protein [K02373]
111143470: phosphoinositide-3-kinase regulatory subunit alpha/beta/delta [K02649]
111143790: phosphoinositide-3-kinase regulatory subunit alpha/beta/delta [K02649]
111155224: phosphoinositide-3-kinase regulatory subunit alpha/beta/delta [K02649]
111151556: DNA topoisomerase 2-alpha [K03164; EC 5.6.2.2]
111155166: DNA topoisomerase 2-beta isoform X1 [K03164; EC 5.6.2.2]
111147574: DNA polymerase eta isoform X1 [K03509; EC 2.7.7.7]
111142759: mitogen-activated protein kinase 1 [K04371; EC 2.7.11.24]
111162236: LOW QUALITY PROTEIN: mitogen-activated protein kinase 3 [K04371; EC 2.7.11.24]
111150819: tumor necrosis factor ligand superfamily member 6-like [K04389]
111150909: tumor necrosis factor ligand superfamily member 6 [K04389]
111144883: tumor necrosis factor receptor superfamily member 6 [K04390]
111141026: caspase-8 isoform X1 [K04398; EC 3.4.22.61]
111154673: caspase-9 isoform X1 [K04399; EC 3.4.22.62]
111147502: mitogen-activated protein kinase kinase kinase 5 isoform X1 [K04426; EC 2.7.11.25]
111161133: cellular tumor antigen p53 [K04451]
111148765: RAC-alpha serine/threonine-protein kinase isoform X1 [K04456; EC 2.7.11.1]
111150885: RAC-gamma serine/threonine-protein kinase isoform X1 [K04456; EC 2.7.11.1]
111161374: RAC-beta serine/threonine-protein kinase [K04456; EC 2.7.11.1]
111141775: bcl-2-like protein 1 [K04570]
XIAP (111157209): E3 ubiquitin-protein ligase XIAP [K04725; EC 2.3.2.27]
111159768: BH3 interacting domain death agonist [K04726]
111153730: serine-protein kinase ATM isoform X1 [K04728; EC 2.7.11.1]
111151268: receptor tyrosine-protein kinase erbB-2 isoform X1 [K05083; EC 2.7.10.1]
ABCC2 (111144894): canalicular multispecific organic anion transporter 1 [K05666]
111156293: 3-phosphoinositide-dependent protein kinase 1 isoform X1 [K06276; EC 2.7.11.1]
111159871: cyclin-dependent kinase inhibitor 2A [K06621]
111147618: cyclin-dependent kinase inhibitor 1A [K06625]
111142120: E3 ubiquitin-protein ligase Mdm2 isoform X1 [K06643; EC 2.3.2.27]
111160341: baculoviral IAP repeat-containing protein 5 [K08731]
111159091: DNA mismatch repair protein Mlh1 isoform X1 [K08734]
111148098: DNA mismatch repair protein Msh2 [K08735]
111148257: LOW QUALITY PROTEIN: DNA mismatch repair protein Msh3 [K08736]
111148106: DNA mismatch repair protein Msh6 isoform X1 [K08737]
111141900: cytochrome c [K08738]
111142635: cytochrome c [K08738]
111147305: cytochrome c [K08738]
111154272: phorbol-12-myristate-13-acetate-induced protein 1 [K10131]
111160670: Bcl-2-binding component 3 [K10132]
BRCA1 (111151634): breast cancer type 1 susceptibility protein isoform X1 [K10605; EC 2.3.2.27]
111145549: DNA repair protein complementing XP-A cells [K10847]
111160761: DNA excision repair protein ERCC-1 isoform X1 [K10849]
111152355: bcl-2 homologous antagonist\/killer [K14021]
111145881: high affinity copper uptake protein 1 [K14686]
111153673: baculoviral IAP repeat-containing protein 3-like [K16060]
111153695: baculoviral IAP repeat-containing protein 2 [K16060]
111146971: copper-transporting ATPase 2 isoform X1 [K17686; EC 7.2.2.8]
111160936: copper-transporting ATPase 1 [K17686; EC 7.2.2.8]
111149481: glutathione S-transferase P [K23790; EC 2.5.1.18]
111149482: glutathione S-transferase P-like [K23790; EC 2.5.1.18]
